Organism: Fragaria vesca

Inferred computationally, by protein orthology, from the curated rice pathway; names of forms and residue numbers follow that pathway's proteins.

Steps (the source gives no order):

Reaction 1: leucopelargonidin+alpha-ketoglutarate+O2->pelargonidin+succinate+CO2+H2O
leucopelargonidin + 2OG + O2 -> pelargonidin + SUCCA + CO2 + H2O
Location: cytosol
Where:
  leucopelargonidin = cis-3,4-leucopelargonidin
  2OG = 2-oxoglutarate(2-)
  pelargonidin = pelargonidin chloride
  SUCCA = succinate(2-)

Reaction 2: Leucocyanidin oxygenase
leucocyanidin + 2OG + O2 -> cyanidin + SUCCA + CO2 + H2O
Location: cytosol
Enzyme or catalyst: mrna11126.1-v1.0-hybrid, 2-oxoglutarate-dependent dioxygenase activity (EC 1.14.11)
Where:
  cyanidin = cyanidin cation

Genes (1): mrna11126.1-v1.0-hybrid

Name of the pathway: Anthocyanin biosynthesis (pelargonidin 3-O-glucoside, cyanidin 3-O-glucoside)
Plant Reactome R-FVE-1119440; GO: anthocyanin-containing compound biosynthetic process (GO:0009718)

Parent pathway: Secondary metabolism